# Amino acid metabolism > biosynthesis > aspartate family > aspartate-derived amino acids > lysine > LL-diaminopimelate aminotransferase

Organism: Chlamydomonas reinhardtii
Source: MapMan bin assignment (PLAZA 5.0)

Genes assigned to this bin (1):
- CHLRE_17g734200v5 (uncharacterized protein)

Identifier: 4.1.2.2.3.3
Parent bin: Amino acid metabolism > biosynthesis > aspartate family > aspartate-derived amino acids > lysine
